Organism: Bacillus aerolatus. Proteins placed by automatic annotation (unreviewed entries).

Sub-pathway: L-leucine from 3-methyl-2-oxobutanoate
Step 1 of 4: 2-isopropylmalate synthase (EC 2.3.3.13). Genes: leuA (F9802_15300, A0A6I1FS57)
  3-methyl-2-oxobutanoate + acetyl-CoA + H2O = (2S)-2-isopropylmalate + CoA + H(+) [RHEA:21524]
Step 2 of 4: 3-isopropylmalate dehydratase (EC 4.2.1.33). Genes: leuD (F9802_15315, A0A6I1FCA7), leuC (F9802_15310, A0A6I1FCK3)
  (2R,3S)-3-isopropylmalate = (2S)-2-isopropylmalate [RHEA:32287]
Step 3 of 4: 3-isopropylmalate dehydrogenase (EC 1.1.1.85). Genes: leuB (F9802_15305, A0A6I1FH54)
  (2R,3S)-3-isopropylmalate + NAD(+) = 4-methyl-2-oxopentanoate + CO2 + NADH [RHEA:32271]
Step 4 of 4: branched-chain-amino-acid transaminase (EC 2.6.1.42). Genes: F9802_11130 (A0A6I1FE72)
  L-isoleucine + 2-oxoglutarate = (S)-3-methyl-2-oxopentanoate + L-glutamate [RHEA:24801]
  L-valine + 2-oxoglutarate = 3-methyl-2-oxobutanoate + L-glutamate [RHEA:24813]
  L-leucine + 2-oxoglutarate = 4-methyl-2-oxopentanoate + L-glutamate [RHEA:18321]

Pathway: L-leucine biosynthesis (amino-acid biosynthesis) in Bacillus aerolatus.
